Organism: Roseibium hamelinense. Proteins placed by automatic annotation (unreviewed entries).

Sub-pathway: cob(II)yrinate a,c-diamide from precorrin-2 (aerobic route)
Step 9 of 10: hydrogenobyrinic acid a,c-diamide synthase (glutamine-hydrolyzing) (EC 6.3.5.9). Genes: cobB (JM93_02306, A0A562T0K5)
  hydrogenobyrinate + 2 L-glutamine + 2 ATP + 2 H2O = hydrogenobyrinate a,c-diamide + 2 L-glutamate + 2 ADP + 2 phosphate + 2 H(+) [RHEA:12544]

Sub-pathway: cob(II)yrinate a,c-diamide from sirohydrochlorin (anaerobic route)
Step 6 of 10: cobalt-precorrin-5B (C(1))-methyltransferase (EC 2.1.1.195). Genes: cbiD (JM93_02308, A0A562T0M4)
  Co-precorrin-5B + S-adenosyl-L-methionine = Co-precorrin-6A + S-adenosyl-L-homocysteine [RHEA:26285]

Sub-pathway: adenosylcobalamin from cob(II)yrinate a,c-diamide
Step 2 of 7: corrinoid adenosyltransferase (EC 2.5.1.17). Genes: JM93_03285 (A0A562SN81), JM93_00312 (A0A562TGQ9)
  2 cob(II)alamin + reduced [electron-transfer flavoprotein] + 2 ATP = 2 adenosylcob(III)alamin + 2 triphosphate + oxidized [electron-transfer flavoprotein] + 3 H(+) [RHEA:28671]
  2 cob(II)yrinate a,c diamide + reduced [electron-transfer flavoprotein] + 2 ATP = 2 adenosylcob(III)yrinate a,c-diamide + 2 triphosphate + oxidized [electron-transfer flavoprotein] + 3 H(+) [RHEA:11528]
Step 5 of 7: adenosylcobinamide-phosphate guanylyltransferase (EC 2.7.7.62); adenosylcobinamide kinase (EC 2.7.1.156). Genes: JM93_00309 (A0A562TGT3)
  adenosylcob(III)inamide phosphate + GTP + H(+) = adenosylcob(III)inamide-GDP + diphosphate [RHEA:22712]
  adenosylcob(III)inamide + ATP = adenosylcob(III)inamide phosphate + ADP + H(+) [RHEA:15769]
  adenosylcob(III)inamide + GTP = adenosylcob(III)inamide phosphate + GDP + H(+) [RHEA:15765]
Step 7 of 7: adenosylcobinamide-GDP ribazoletransferase (EC 2.7.8.26). Genes: cobS (JM93_01720, A0A562T7F0)
  alpha-ribazole 5'-phosphate + adenosylcob(III)inamide-GDP = adenosylcob(III)alamin 5'-phosphate + GMP + H(+) [RHEA:23560]
  alpha-ribazole + adenosylcob(III)inamide-GDP = adenosylcob(III)alamin + GMP + H(+) [RHEA:16049]

Not placed at a step:
Member: threonine-phosphate decarboxylase (EC 4.1.1.81). Genes: JM93_00319 (A0A562TGU5)
  O-phospho-L-threonine + H(+) = (R)-1-aminopropan-2-yl phosphate + CO2 [RHEA:11492]
Other members. Genes: JM93_02302 (A0A562T0J3), JM93_02304 (A0A562T0K2), JM93_02299 (A0A562T0T5), JM93_02309 (A0A562T0U1), JM93_02301 (A0A562T1X9), JM93_02303 (A0A562T2M7), cobD (JM93_00318, A0A562TGP6), cobQ (JM93_00315, A0A562THW3)

Pathway: adenosylcobalamin biosynthesis (cofactor biosynthesis) in Roseibium hamelinense.
